Organism: Bradyrhizobium valentinum. Proteins placed by automatic annotation (unreviewed entries).

Sub-pathway: L-valine from pyruvate
Step 1 of 4: acetolactate synthase (EC 2.2.1.6). Genes: CP49_39035 (A0A0R3KKN0), CP49_39045 (A0A0R3LT93)
  2 pyruvate + H(+) = (2S)-2-acetolactate + CO2 [RHEA:25249]
Step 2 of 4: ketol-acid reductoisomerase (NADP(+)) (EC 1.1.1.86); ketol-acid reductoisomerase [NAD(P)(+)] (EC 1.1.1.383). Genes: ilvC (CP49_39015, A0A0R3LTI6)
  (2R)-2,3-dihydroxy-3-methylbutanoate + NADP(+) = (2S)-2-acetolactate + NADPH + H(+) [RHEA:22068]
  (2R,3R)-2,3-dihydroxy-3-methylpentanoate + NADP(+) = (S)-2-ethyl-2-hydroxy-3-oxobutanoate + NADPH + H(+) [RHEA:13493]
Step 3 of 4: dihydroxy-acid dehydratase (EC 4.2.1.9). Genes: ilvD (CP49_16645, A0A0R3KYA7), ilvD (CP49_20170, A0A0R3L723)
  (2R,3R)-2,3-dihydroxy-3-methylpentanoate = (S)-3-methyl-2-oxopentanoate + H2O [RHEA:27694]
  (2R)-2,3-dihydroxy-3-methylbutanoate = 3-methyl-2-oxobutanoate + H2O [RHEA:24809]
Step 4 of 4: branched-chain-amino-acid transaminase (EC 2.6.1.42). Genes: CP49_26335 (A0A0R3L213)
  L-isoleucine + 2-oxoglutarate = (S)-3-methyl-2-oxopentanoate + L-glutamate [RHEA:24801]
  L-valine + 2-oxoglutarate = 3-methyl-2-oxobutanoate + L-glutamate [RHEA:24813]
  L-leucine + 2-oxoglutarate = 4-methyl-2-oxopentanoate + L-glutamate [RHEA:18321]

Pathway: L-valine biosynthesis (amino-acid biosynthesis) in Bradyrhizobium valentinum.
